A KEGG organism pathway
Organism: Intrasporangium calvum (Prokaryotes > Bacteria > Actinomycetota > Intrasporangium)
The steps and any description are KEGG's general ones. This genome's genes are matched to them by orthology.
Only part of this genome's gene assignments is listed here.

[Reactions]
* 2-Hydroxy-2,4-pentadienoate => 4-Hydroxy-2-oxopentanoate. 2-Hydroxy-2,4-pentadienoate + H2O <=> 4-Hydroxy-2-oxopentanoate (R02601, EC 4.2.1.80). Catalysed by 2-keto-4-pentenoate hydratase: Intca_1096.
* 4-Hydroxy-2-oxopentanoate => Pyruvate + Acetaldehyde. Acetaldehyde + Pyruvate <=> 4-Hydroxy-2-oxopentanoate (R00750, EC 4.1.3.39). Catalysed by 4-hydroxy 2-oxovalerate aldolase: Intca_1094.
* Acetaldehyde => Acetyl-CoA. Acetaldehyde + CoA + NAD+ <=> Acetyl-CoA + NADH + H+ (R00228, EC 1.2.1.10). Catalysed by acetaldehyde dehydrogenase: Intca_1095.
* 2-Hydroxymuconate <=> gamma-Oxalocrotonate (R03966, EC 5.3.2.6). Catalysed by 4-oxalocrotonate tautomerase: Intca_1092.
* gamma-Oxalocrotonate => 2-Hydroxy-2,4-pentadienoate. gamma-Oxalocrotonate <=> 2-Hydroxy-2,4-pentadienoate + CO2 (R02602, EC 4.1.1.77). Catalysed by 2-oxo-3-hexenedioate decarboxylase: Intca_1093.

The pathway described above: Dioxin degradation - Intrasporangium calvum
KEGG pathway ica00621
Class: Metabolism > Xenobiotics biodegradation and metabolism
